Gut microbiome atlas model msp_0867: Carbon fixation in photosynthetic organisms
Organism: unclassified Clostridiales 5 (metagenomic species pangenome msp_0867)
3 reactions.
The model file names no subsystems; reactions are grouped by the subsystem or pathway that their identifiers have in BiGG, VMH, KEGG or MetaCyc, so a group may be only a fragment of its pathway.

1. D-Fructose 6-phosphate:D-glyceraldehyde-3-phosphate glycolaldehyde (rxn00785), EC 2.2.1.1
   D-fructose-6-phosphate + Glyceraldehyde3-phosphate <=> D-Xylulose5-phosphate + D-Erythrose4-phosphate  (cytosol)

2. Sedoheptulose 1,7-bisphosphate D-glyceraldehyde-3-phosphate-lyase (rxn01334), EC 4.1.2.13
   Sedoheptulose 1,7-bisphosphate <=> Glycerone-phosphate + D-Erythrose4-phosphate  (cytosol)

3. ATP:sedoheptulose 7-phosphate (rxn01344), EC 2.7.1.14
   ATP + Volemulose => ADP + Sedoheptulose7-phosphate  (cytosol)